Organism: Algicella marina. Proteins placed by automatic annotation (unreviewed entries).

Sub-pathway: D-ribose 5-phosphate from beta-D-ribopyranose
Step 2 of 2: ribokinase (EC 2.7.1.15). Genes: rbsK (GO499_03635, A0A6P1SXY1)
  D-ribose + ATP = D-ribose 5-phosphate + ADP + H(+) [RHEA:13697]

Pathway: D-ribose degradation (carbohydrate metabolism) in Algicella marina.
